# Map3k2
Organism: Mus musculus (translated from human by orthology)
Modification: phosphorylation

Substrates and sites (the sources may list a subunit or partner of the modifying enzyme):
Ctnnb1: Ser675 [PhosphoSite]; Ser675 [PhosphoSite]
Irf3: Ser171 [PhosphoSite, REACH, Sparser; PMID 31871860, 32203193]
Map3k2: Thr283 [PhosphoSite]; Ser520 [PhosphoSite]
Mapk3: Thr203 [KEA; PMID 15315965]; Tyr205 [KEA; PMID 15315965]
Ripk4: Thr184 [KEA, RLIMS-P; PMID 12676934]
Stk38: Ser91 [PhosphoSite, SIGNOR, Sparser; PMID 31690749]